Organism: Homo sapiens

Predicted complexes listed under this subunit:
[this subunit], SMYD4 [hu.MAP3]

Subunit: PIP5K1B